Organism: Solanum tuberosum
Source: MapMan bin assignment (PLAZA 5.0)

Genes assigned to this bin (2):
- LOC102585972 (U3 small nucleolar RNA-associated protein 4)
- LOC102592528 (cirhin-like)

MapMan bin: Protein biosynthesis > ribosome biogenesis > small ribosomal subunit (SSU) > SSU processome > pre-40S ribosomal subunit nuclear assembly > UtpA module > assembly factor (UTP4/PCN)
Identifier: 17.1.3.2.1.2.1
Parent bin: Protein biosynthesis > ribosome biogenesis > small ribosomal subunit (SSU) > SSU processome > pre-40S ribosomal subunit nuclear assembly > UtpA module
